Purine metabolism - Lysinibacillus capsici
KEGG pathway lcap00230
Organism: Lysinibacillus capsici (Prokaryotes > Bacteria > Bacilli > Lysinibacillus)
The steps and any description are KEGG's general ones. This genome's genes are matched to them by orthology.
Class: Metabolism > Nucleotide metabolism

De novo purine biosynthesis, PRPP + glutamine => IMP (module M00048, complete in this genome)
Step 1: 5-Phospho-alpha-D-ribose 1-diphosphate + L-Glutamine => 5-Phosphoribosylamine. 5-Phosphoribosylamine + Diphosphate + L-Glutamate <=> L-Glutamine + 5-Phospho-alpha-D-ribose 1-diphosphate + H2O (R01072, EC 2.4.2.14). Catalysed by amidophosphoribosyltransferase: ICJ70_03810.
Step 2: 5-Phosphoribosylamine => 5'-Phosphoribosylglycinamide. ATP + 5-Phosphoribosylamine + Glycine <=> ADP + Orthophosphate + 5'-Phosphoribosylglycinamide (R04144, EC 6.3.4.13). Catalysed by phosphoribosylamine---glycine ligase: purD (ICJ70_03830).
Step 3: 5'-Phosphoribosylglycinamide => 5'-Phosphoribosyl-N-formylglycinamide. 10-Formyltetrahydrofolate + 5'-Phosphoribosylglycinamide <=> Tetrahydrofolate + 5'-Phosphoribosyl-N-formylglycinamide (R04325, EC 2.1.2.2). Catalysed by phosphoribosylglycinamide formyltransferase 1: purN (ICJ70_03820).
Step 4: 5'-Phosphoribosyl-N-formylglycinamide => 2-(Formamido)-N1-(5'-phosphoribosyl)acetamidine. ATP + 5'-Phosphoribosyl-N-formylglycinamide + L-Glutamine + H2O <=> ADP + Orthophosphate + 2-(Formamido)-N1-(5'-phosphoribosyl)acetamidine + L-Glutamate (R04463, EC 6.3.5.3). Catalysed by phosphoribosylformylglycinamidine synthase subunit PurS: purS (ICJ70_03795); phosphoribosylformylglycinamidine synthase subunit PurQ / glutaminase: purQ (ICJ70_03800); phosphoribosylformylglycinamidine synthase subunit PurL: purL (ICJ70_03805).
Step 5: 2-(Formamido)-N1-(5'-phosphoribosyl)acetamidine => Aminoimidazole ribotide. ATP + 2-(Formamido)-N1-(5'-phosphoribosyl)acetamidine <=> ADP + Orthophosphate + Aminoimidazole ribotide (R04208, EC 6.3.3.1). Catalysed by phosphoribosylformylglycinamidine cyclo-ligase: ICJ70_03815.
Step 6: Aminoimidazole ribotide => 5-Carboxyamino-1-(5-phospho-D-ribosyl)imidazole. ATP + Aminoimidazole ribotide + HCO3- <=> ADP + Orthophosphate + 5-Carboxyamino-1-(5-phospho-D-ribosyl)imidazole (R07404, EC 6.3.4.18). Catalysed by 5-(carboxyamino)imidazole ribonucleotide synthase: purK (ICJ70_03780).
Step 7: 5-Carboxyamino-1-(5-phospho-D-ribosyl)imidazole <=> 1-(5-Phospho-D-ribosyl)-5-amino-4-imidazolecarboxylate (R07405, EC 5.4.99.18). Catalysed by 5-(carboxyamino)imidazole ribonucleotide mutase: purE (ICJ70_03775).
Step 8: 1-(5-Phospho-D-ribosyl)-5-amino-4-imidazolecarboxylate <=> 1-(5'-Phosphoribosyl)-5-amino-4-(N-succinocarboxamide)-imidazole. ATP + 1-(5-Phospho-D-ribosyl)-5-amino-4-imidazolecarboxylate + L-Aspartate <=> ADP + Orthophosphate + 1-(5'-Phosphoribosyl)-5-amino-4-(N-succinocarboxamide)-imidazole (R04591, EC 6.3.2.6). Catalysed by phosphoribosylaminoimidazole-succinocarboxamide synthase: ICJ70_03790, ICJ70_16580.
Step 9: 1-(5'-Phosphoribosyl)-5-amino-4-(N-succinocarboxamide)-imidazole <=> 1-(5'-Phosphoribosyl)-5-amino-4-imidazolecarboxamide. 1-(5'-Phosphoribosyl)-5-amino-4-(N-succinocarboxamide)-imidazole <=> Fumarate + 1-(5'-Phosphoribosyl)-5-amino-4-imidazolecarboxamide (R04559, EC 4.3.2.2). Catalysed by adenylosuccinate lyase: purB (ICJ70_03785).
Step 10: 1-(5'-Phosphoribosyl)-5-amino-4-imidazolecarboxamide => 1-(5'-Phosphoribosyl)-5-formamido-4-imidazolecarboxamide. 10-Formyltetrahydrofolate + 1-(5'-Phosphoribosyl)-5-amino-4-imidazolecarboxamide <=> Tetrahydrofolate + 1-(5'-Phosphoribosyl)-5-formamido-4-imidazolecarboxamide (R04560, EC 2.1.2.3). Catalysed by phosphoribosylaminoimidazolecarboxamide formyltransferase / IMP cyclohydrolase: purH (ICJ70_03825).
Step 11: 1-(5'-Phosphoribosyl)-5-formamido-4-imidazolecarboxamide <=> IMP. IMP + H2O <=> 1-(5'-Phosphoribosyl)-5-formamido-4-imidazolecarboxamide (R01127, EC 3.5.4.10). Catalysed by phosphoribosylaminoimidazolecarboxamide formyltransferase / IMP cyclohydrolase: purH.

Guanine ribonucleotide biosynthesis, IMP => GDP,GTP (module M00050, complete in this genome)
Step 1: IMP => Xanthosine 5'-phosphate. IMP + NAD+ + H2O <=> Xanthosine 5'-phosphate + NADH + H+ (R01130, EC 1.1.1.205). Catalysed by IMP dehydrogenase: guaB (ICJ70_00190).
Step 2: Xanthosine 5'-phosphate => GMP. ATP + Xanthosine 5'-phosphate + Ammonia <=> AMP + Diphosphate + GMP (R01230, EC 6.3.5.2). Catalysed by GMP synthase (glutamine-hydrolysing): guaA (ICJ70_03735). Alternatively: ATP + Xanthosine 5'-phosphate + L-Glutamine + H2O <=> AMP + Diphosphate + GMP + L-Glutamate (R01231, EC 6.3.5.2). Catalysed by GMP synthase (glutamine-hydrolysing): guaA.
Step 3: GMP <=> GDP. ATP + GMP <=> ADP + GDP (R00332, EC 2.7.4.8). Catalysed by guanylate kinase: gmk (ICJ70_19575).
Step 4: GDP <=> GTP. ATP + GDP <=> ADP + GTP (R00330, EC 2.7.4.6). Catalysed by nucleoside-diphosphate kinase: ndk (ICJ70_17345).

Adenine ribonucleotide biosynthesis, IMP => ADP,ATP (module M00049, complete in this genome)
Step 1: IMP => N6-(1,2-Dicarboxyethyl)-AMP. GTP + IMP + L-Aspartate <=> GDP + Orthophosphate + N6-(1,2-Dicarboxyethyl)-AMP (R01135, EC 6.3.4.4). Catalysed by adenylosuccinate synthase: ICJ70_00415.
Step 2: N6-(1,2-Dicarboxyethyl)-AMP => AMP. N6-(1,2-Dicarboxyethyl)-AMP <=> Fumarate + AMP (R01083, EC 4.3.2.2). Catalysed by adenylosuccinate lyase: purB.
Step 3: AMP <=> ADP. ATP + AMP <=> 2 ADP (R00127, EC 2.7.4.3). Catalysed by adenylate kinase: ICJ70_01335.
Step 4: ADP <=> ATP. ATP + NDP <=> ADP + Nucleoside triphosphate (R00331, EC 2.7.4.6). Catalysed by nucleoside-diphosphate kinase: ndk.

Deoxyribonucleotide biosynthesis, ADP/GDP/CDP/UDP => dATP/dGTP/dCTP/dUTP (module M00053, complete in this genome)
Step 1: ADP => dADP. dADP + Thioredoxin disulfide + H2O <=> Thioredoxin + ADP (R02017, EC 1.17.4.1). Catalysed by ribonucleoside-diphosphate reductase alpha chain: nrdE (ICJ70_12380); ribonucleoside-diphosphate reductase beta chain: nrdF (ICJ70_12375).
Step 2: dADP <=> dATP. ATP + dADP <=> ADP + dATP (R01137, EC 2.7.4.6). Catalysed by nucleoside-diphosphate kinase: ndk.
Step 3: New starting compound: GDP => dGDP. dGDP + Thioredoxin disulfide + H2O <=> GDP + Thioredoxin (R02019, EC 1.17.4.1). Catalysed by ribonucleoside-diphosphate reductase alpha chain: nrdE; ribonucleoside-diphosphate reductase beta chain: nrdF.
Step 4: dGDP <=> dGTP. ATP + dGDP <=> ADP + dGTP (R01857, EC 2.7.4.6). Catalysed by nucleoside-diphosphate kinase: ndk.
Step 5: New starting compound: CDP => dCDP. dCDP + Thioredoxin disulfide + H2O <=> Thioredoxin + CDP (R02024, EC 1.17.4.1). Catalysed by ribonucleoside-diphosphate reductase alpha chain: nrdE; ribonucleoside-diphosphate reductase beta chain: nrdF.
Step 6: dCDP => dCTP. ATP + dCDP <=> ADP + dCTP (R02326, EC 2.7.4.6). Catalysed by nucleoside-diphosphate kinase: ndk.
Step 7: New starting compound: UDP => dUDP. dUDP + Thioredoxin disulfide + H2O <=> Thioredoxin + UDP (R02018, EC 1.17.4.1). Catalysed by ribonucleoside-diphosphate reductase alpha chain: nrdE; ribonucleoside-diphosphate reductase beta chain: nrdF.
Step 8: dUDP => dUTP. ATP + dUDP <=> ADP + dUTP (R02331, EC 2.7.4.6). Catalysed by nucleoside-diphosphate kinase: ndk.

Further reactions
Adenosine => Inosine. Adenosine + H2O <=> Inosine + Ammonia (R01560, EC 3.5.4.4). Catalysed by purine-nucleoside/S-methyl-5'-thioadenosine phosphorylase / adenosine deaminase: pgeF (ICJ70_17075).
Inosine <=> Hypoxanthine. Inosine + Orthophosphate <=> Hypoxanthine + alpha-D-Ribose 1-phosphate (R01863, EC 2.4.2.1). Catalysed by purine-nucleoside phosphorylase: deoD (ICJ70_13165); purine-nucleoside/S-methyl-5'-thioadenosine phosphorylase / adenosine deaminase: pgeF.
Guanosine <=> Guanine. Guanosine + Orthophosphate <=> Guanine + alpha-D-Ribose 1-phosphate (R02147, EC 2.4.2.1). Catalysed by purine-nucleoside phosphorylase: deoD; purine-nucleoside/S-methyl-5'-thioadenosine phosphorylase / adenosine deaminase: pgeF.
D-Ribose 5-phosphate => 5-Phospho-alpha-D-ribose 1-diphosphate. ATP + D-Ribose 5-phosphate <=> AMP + 5-Phospho-alpha-D-ribose 1-diphosphate (R01049, EC 2.7.6.1). Catalysed by ribose-phosphate pyrophosphokinase: ICJ70_24130.
1-(5'-Phosphoribosyl)-5-amino-4-imidazolecarboxamide <=> 5-Amino-4-imidazolecarboxyamide. 1-(5'-Phosphoribosyl)-5-amino-4-imidazolecarboxamide + Diphosphate <=> 5-Amino-4-imidazolecarboxyamide + 5-Phospho-alpha-D-ribose 1-diphosphate (R04378, EC 2.4.2.7). Catalysed by adenine phosphoribosyltransferase: ICJ70_08145.
Adenine => Hypoxanthine. Adenine + H2O <=> Hypoxanthine + Ammonia (R01244, EC 3.5.4.2). Catalysed by adenine deaminase: ICJ70_03840, ade (ICJ70_10425).
Hypoxanthine => IMP. IMP + Diphosphate <=> Hypoxanthine + 5-Phospho-alpha-D-ribose 1-diphosphate (R01132, EC 2.4.2.8). Catalysed by hypoxanthine phosphoribosyltransferase: hpt (ICJ70_24035).
Adenine <=> Deoxyadenosine. Deoxyadenosine + Orthophosphate <=> Adenine + 2-Deoxy-D-ribose 1-phosphate (R02557, EC 2.4.2.1). Catalysed by purine-nucleoside phosphorylase: deoD.
Deoxyadenosine => dAMP. ATP + Deoxyadenosine <=> ADP + dAMP (R02089, EC 2.7.1.76). Catalysed by deoxyadenosine/deoxycytidine kinase: ICJ70_00105.
dAMP <=> dADP. ATP + dAMP <=> ADP + dADP (R01547, EC 2.7.4.3). Catalysed by adenylate kinase: ICJ70_01335.
Deoxyinosine <=> Hypoxanthine. Deoxyinosine + Orthophosphate <=> Hypoxanthine + 2-Deoxy-D-ribose 1-phosphate (R02748, EC 2.4.2.1). Catalysed by purine-nucleoside phosphorylase: deoD.
AMP <=> Adenine. AMP + Diphosphate <=> Adenine + 5-Phospho-alpha-D-ribose 1-diphosphate (R00190, EC 2.4.2.7). Catalysed by adenine phosphoribosyltransferase: ICJ70_08145.
Inosine => Hypoxanthine. Inosine + H2O <=> Hypoxanthine + D-Ribose (R01770, EC 3.2.2.1). Catalysed by purine nucleosidase: ICJ70_12575.
Adenosine => Adenine. Adenosine + H2O <=> Adenine + D-Ribose (R01245, EC 3.2.2.1). Catalysed by purine nucleosidase: ICJ70_12575.
Adenosine <=> Adenine. Adenosine + Orthophosphate <=> Adenine + alpha-D-Ribose 1-phosphate (R01561, EC 2.4.2.1). Catalysed by purine-nucleoside phosphorylase: deoD; purine-nucleoside/S-methyl-5'-thioadenosine phosphorylase / adenosine deaminase: pgeF.
Xanthine => Xanthosine 5'-phosphate. Xanthosine 5'-phosphate + Diphosphate <=> Xanthine + 5-Phospho-alpha-D-ribose 1-diphosphate (R02142, EC 2.4.2.22, 2.4.2.8). Catalysed by hypoxanthine phosphoribosyltransferase: hpt; xanthine phosphoribosyltransferase: ICJ70_23140.
Xanthosine => Xanthine. Xanthosine + H2O <=> Xanthine + D-Ribose (R02143, EC 3.2.2.1). Catalysed by purine nucleosidase: ICJ70_12575.
Xanthosine <=> Xanthine. Xanthosine + Orthophosphate <=> Xanthine + alpha-D-Ribose 1-phosphate (R02297, EC 2.4.2.1). Catalysed by purine-nucleoside phosphorylase: deoD.
GMP => IMP. IMP + Ammonia + NADP+ <=> GMP + NADPH + H+ (R01134, EC 1.7.1.7). Catalysed by GMP reductase: guaC (ICJ70_00835).
Guanosine => Guanine. Guanosine + H2O <=> Guanine + D-Ribose (R01677, EC 3.2.2.1). Catalysed by purine nucleosidase: ICJ70_12575.
Guanine => GMP. GMP + Diphosphate <=> Guanine + 5-Phospho-alpha-D-ribose 1-diphosphate (R01229, EC 2.4.2.22, 2.4.2.8). Catalysed by hypoxanthine phosphoribosyltransferase: hpt; xanthine phosphoribosyltransferase: ICJ70_23140.
dGTP => dGMP. dGTP + H2O <=> dGMP + Diphosphate (R01855, EC 3.6.1.-). Catalysed by XTP/dITP diphosphohydrolase: ICJ70_07425.
Deoxyguanosine <=> dGMP. ATP + Deoxyguanosine <=> ADP + dGMP (R01967, EC 2.7.1.113). Catalysed by deoxyguanosine kinase: ICJ70_00110.
dGMP <=> dGDP. ATP + dGMP <=> ADP + dGDP (R02090, EC 2.7.4.8). Catalysed by guanylate kinase: gmk.
N6-Succino-2-amino-2'-deoxyadenylate => dZMP. N6-Succino-2-amino-2'-deoxyadenylate <=> dZMP + Fumarate (R12851, EC 4.3.2.2). Catalysed by adenylosuccinate lyase: purB.
dZMP => dZDP. dZMP + ATP <=> dZDP + ADP (R12852, EC 2.7.4.8). Catalysed by guanylate kinase: gmk.
dZDP => dZTP. dZDP + ATP <=> dZTP + ADP (R12853, EC 2.7.4.6). Catalysed by nucleoside-diphosphate kinase: ndk.
Deoxyguanosine <=> Guanine. Deoxyguanosine + Orthophosphate <=> Guanine + 2-Deoxy-D-ribose 1-phosphate (R01969, EC 2.4.2.1). Catalysed by purine-nucleoside phosphorylase: deoD.
GTP => Guanosine 3'-diphosphate 5'-triphosphate. ATP + GTP <=> AMP + Guanosine 3'-diphosphate 5'-triphosphate (R00429, EC 2.7.6.5). Catalysed by GTP diphosphokinase / guanosine-3',5'-bis(diphosphate) 3'-diphosphatase: ICJ70_08170; GTP pyrophosphokinase: ICJ70_08300, ICJ70_20780.
Guanosine 3'-diphosphate 5'-triphosphate <=> Guanosine 3',5'-bis(diphosphate). Guanosine 3'-diphosphate 5'-triphosphate + H2O <=> Guanosine 3',5'-bis(diphosphate) + Orthophosphate (R03409, EC 3.6.1.11, 3.6.1.40). Catalysed by exopolyphosphatase / guanosine-5'-triphosphate,3'-diphosphate pyrophosphatase: ICJ70_20430.
Guanosine 3',5'-bis(diphosphate) <=> GDP. Guanosine 3',5'-bis(diphosphate) + H2O <=> GDP + Diphosphate (R00336, EC 3.1.7.2). Catalysed by GTP diphosphokinase / guanosine-3',5'-bis(diphosphate) 3'-diphosphatase: ICJ70_08170.
ITP => IDP. ITP + H2O <=> IDP + Orthophosphate (R00719, EC 3.6.1.73). Catalysed by inosine/xanthosine triphosphatase: ICJ70_06770.
IDP <=> ITP. ATP + IDP <=> ADP + ITP (R00722, EC 2.7.4.6). Catalysed by nucleoside-diphosphate kinase: ndk.
ITP => IMP. ITP + H2O <=> IMP + Diphosphate (R00720, EC 3.6.1.66). Catalysed by XTP/dITP diphosphohydrolase: ICJ70_07425.
ADP-ribose => D-Ribose 5-phosphate. ADP-ribose + H2O <=> AMP + D-Ribose 5-phosphate (R01054, EC 3.6.1.13, 3.6.1.-). Catalysed by ADP-ribose diphosphatase: ICJ70_18300.
alpha-D-Ribose 1-phosphate <=> D-Ribose 5-phosphate (R01057, EC 5.4.2.7). Catalysed by phosphopentomutase: deoB (ICJ70_18280).
XTP => Xanthosine 5'-phosphate. XTP + H2O <=> Xanthosine 5'-phosphate + Diphosphate (R02720, EC 3.6.1.66). Catalysed by XTP/dITP diphosphohydrolase: ICJ70_07425.
dIDP <=> dITP. ATP + dIDP <=> ADP + dITP (R03530, EC 2.7.4.6). Catalysed by nucleoside-diphosphate kinase: ndk.
dITP => 2'-Deoxyinosine 5'-phosphate. dITP + H2O <=> 2'-Deoxyinosine 5'-phosphate + Diphosphate (R03531, EC 3.6.1.66). Catalysed by XTP/dITP diphosphohydrolase: ICJ70_07425.
2',3'-Cyclic AMP => 3'-AMP. 2',3'-Cyclic AMP + H2O <=> 3'-AMP (R03537, EC 3.1.4.16). Catalysed by 2',3'-cyclic-nucleotide 2'-phosphodiesterase / 3'-nucleotidase: ICJ70_02970; 2',3'-cyclic-nucleotide 2'-phosphodiesterase: ICJ70_18805.
3'-AMP => Adenosine. 3'-AMP + H2O <=> Adenosine + Orthophosphate (R01562, EC 3.1.3.6). Catalysed by 2',3'-cyclic-nucleotide 2'-phosphodiesterase / 3'-nucleotidase: ICJ70_02970.
2',3'-Cyclic GMP => Guanosine 3'-phosphate. 2',3'-Cyclic GMP + H2O <=> Guanosine 3'-phosphate (R05135, EC 3.1.4.16). Catalysed by 2',3'-cyclic-nucleotide 2'-phosphodiesterase / 3'-nucleotidase: ICJ70_02970; 2',3'-cyclic-nucleotide 2'-phosphodiesterase: ICJ70_18805.
Guanosine 3'-phosphate => Guanosine. Guanosine 3'-phosphate + H2O <=> Guanosine + Orthophosphate (R02148, EC 3.1.3.6). Catalysed by 2',3'-cyclic-nucleotide 2'-phosphodiesterase / 3'-nucleotidase: ICJ70_02970.
Sulfate => Adenylyl sulfate. ATP + Sulfate <=> Diphosphate + Adenylyl sulfate (R00529, EC 2.7.7.4). Catalysed by sulfate adenylyltransferase: sat (ICJ70_05965).
Adenylyl sulfate => 3'-Phosphoadenylyl sulfate. ATP + Adenylyl sulfate <=> ADP + 3'-Phosphoadenylyl sulfate (R00509, EC 2.7.1.25). Catalysed by adenylylsulfate kinase: cysC (ICJ70_05970).

Other genes on the map
ICJ70_01945: Zn-dependent hydrolase [K06016; EC 3.5.1.6, 3.5.1.87]
ICJ70_05790: bifunctional metallophosphatase/5'-nucleotidase

Modules complete in this genome
De novo purine biosynthesis, PRPP + glutamine => IMP (M00048)
Adenine ribonucleotide biosynthesis, IMP => ADP,ATP (M00049)
Guanine ribonucleotide biosynthesis, IMP => GDP,GTP (M00050)
Deoxyribonucleotide biosynthesis, ADP/GDP/CDP/UDP => dATP/dGTP/dCTP/dUTP (M00053)
PRPP biosynthesis, ribose-5P => PRPP (M00005)
